One subsystem of EMBL GEMs Inquilinus limosus, a genome-scale metabolic model of Inquilinus limosus: 51 reactions and 35 genes.
The model file names no subsystems; reactions are grouped by the subsystem or pathway that their identifiers have in BiGG, VMH, KEGG or MetaCyc, so a group may be only a fragment of its pathway.

reaction | equation | compartment | EC | gene rule | PMID
Acyl-CoA dehydrogenase (butanoyl-CoA) | Butanoyl-CoA + FAD <=> Crotonoyl-CoA + FADH2 | cytosol | 1.3.99.3 | WP_088150704.1 or WP_088151167.1 or WP_088151710.1 or WP_088154692.1 or WP_088155262.1 | -
3-hydroxyacyl-CoA dehydratase (3-hydroxybutanoyl-CoA) | (S)-3-Hydroxybutanoyl-CoA <=> Crotonoyl-CoA + H2O | cytosol | 4.2.1.55 | WP_088149820.1 or WP_088151295.1 or WP_088151709.1 or WP_088154413.1 or WP_088155661.1 or WP_088155754.1 or WP_088157313.1 | -
Acyl-CoA dehydrogenase (hexanoyl-CoA) | FAD + Hexanoyl-CoA (n-C6:0CoA) <=> FADH2 + Trans-Hex-2-enoyl-CoA | cytosol | 1.3.99.3 | WP_088150704.1 or WP_088151167.1 or WP_088151710.1 or WP_088154692.1 or WP_088155262.1 | -
3-hydroxyacyl-CoA dehydratase (3-hydroxyhexanoyl-CoA) | (S)-3-Hydroxyhexanoyl-CoA <=> H2O + Trans-Hex-2-enoyl-CoA | cytosol | 4.2.1.74 | WP_088149820.1 or WP_088151295.1 or WP_088151709.1 or WP_088154413.1 or WP_088155754.1 or WP_088157313.1 | -
Acyl-CoA dehydrogenase (octanoyl-CoA) | FAD + Octanoyl-CoA (n-C8:0CoA) <=> FADH2 + Trans-Oct-2-enoyl-CoA | cytosol | 1.3.99.3 | WP_088150704.1 or WP_088151167.1 or WP_088151710.1 or WP_088154692.1 or WP_088155262.1 | -
3-hydroxyacyl-CoA dehydratase (3-hydroxyoctanoyl-CoA) | (S)-3-Hydroxyoctanoyl-CoA <=> H2O + Trans-Oct-2-enoyl-CoA | cytosol | 4.2.1.74 | WP_088149820.1 or WP_088151295.1 or WP_088151709.1 or WP_088154413.1 or WP_088155754.1 or WP_088157313.1 | -
Acyl-CoA dehydrogenase (dodecanoyl-CoA) | Dodecanoyl-CoA (n-C12:0CoA) + FAD => Trans-Dodec-2-enoyl-CoA + FADH2 | cytosol | 1.3.99.3 | WP_088150704.1 or WP_088151167.1 or WP_088151710.1 or WP_088154692.1 or WP_088155262.1 | -
3-hydroxyacyl-CoA dehydratase (3-hydroxydodecanoyl-CoA) | (S)-3-Hydroxydodecanoyl-CoA <=> Trans-Dodec-2-enoyl-CoA + H2O | cytosol | 4.2.1.74 | WP_088149820.1 or WP_088151295.1 or WP_088151709.1 or WP_088154413.1 or WP_088155754.1 or WP_088157313.1 | -
Acyl-CoA dehydrogenase (tetradecanoyl-CoA) | FAD + Tetradecanoyl-CoA (n-C14:0CoA) <=> FADH2 + Trans-Tetradec-2-enoyl-CoA | cytosol | 1.3.99.3 | WP_088150704.1 or WP_088151167.1 or WP_088151710.1 or WP_088154692.1 or WP_088155262.1 | -
3-cis-2-trans-enoyl-CoA isomerase | Tetradecenoyl-CoA (n-C14:1CoA) <=> Trans-Tetradec-2-enoyl-CoA | cytosol | 5.3.3.8 | WP_088151295.1 or WP_088151709.1 or WP_088154413.1 or WP_088155754.1 or WP_088157313.1 | -
3-hydroxyacyl-CoA dehydratase (3-hydroxytetradecanoyl-CoA) | (S)-3-Hydroxytetradecanoyl-CoA <=> H2O + Trans-Tetradec-2-enoyl-CoA | cytosol | 4.2.1.74 | WP_088149820.1 or WP_088151295.1 or WP_088151709.1 or WP_088154413.1 or WP_088155754.1 or WP_088157313.1 | -
Acyl-CoA dehydrogenase (octadecanoyl-CoA) | FAD + Stearoyl-CoA (n-C18:0CoA) <=> FADH2 + Trans-Octadec-2-enoyl-CoA | cytosol | - | WP_088150704.1 or WP_088151167.1 or WP_088151710.1 or WP_088154692.1 or WP_088155262.1 | -
3-cis-2-trans-enoyl-CoA isomerase | Octadecenoyl-CoA (n-C18:1CoA) <=> Trans-Octadec-2-enoyl-CoA | cytosol | 5.3.3.8 | WP_088151295.1 or WP_088151709.1 or WP_088154413.1 or WP_088155754.1 or WP_088157313.1 | -
3-hydroxyacyl-CoA dehydratase (3-hydroxyoctadecanoyl-CoA) | (S)-3-Hydroxyoctadecanoyl-CoA <=> H2O + Trans-Octadec-2-enoyl-CoA | cytosol | 4.2.1.134 | WP_088151295.1 or WP_088151709.1 or WP_088154413.1 or WP_088155754.1 or WP_088157313.1 | -
3-cis-2-trans-enoyl-CoA isomerase | Hexadecenoyl-CoA (n-C16:1CoA) <=> Trans-Hexadec-2-enoyl-CoA | cytosol | 5.3.3.8 | WP_088151295.1 or WP_088151709.1 or WP_088154413.1 or WP_088155754.1 or WP_088157313.1 | -
Acyl-CoA dehydrogenase (hexadecanoyl-CoA) | FAD + Palmitoyl-CoA (n-C16:0CoA) <=> FADH2 + Trans-Hexadec-2-enoyl-CoA | cytosol | 1.3.99.3 | WP_088150704.1 or WP_088151167.1 or WP_088151710.1 or WP_088154692.1 or WP_088155262.1 | -
3-hydroxyacyl-CoA dehydratase (3-hydroxyhexadecanoyl-CoA) | (S)-3-Hydroxyhexadecanoyl-CoA <=> H2O + Trans-Hexadec-2-enoyl-CoA | cytosol | 4.2.1.74 | WP_088149820.1 or WP_088151295.1 or WP_088151709.1 or WP_088154413.1 or WP_088155754.1 or WP_088157313.1 | -
Acetyl-CoA C-acetyltransferase | 2 Acetyl-CoA <=> Acetoacetyl-CoA + CoA | cytosol | 2.3.1.9 | WP_088152675.1 or WP_088153000.1 or WP_088154696.1 | -
3-hydroxyacyl-CoA dehydrogenase (acetoacetyl-CoA) | Acetoacetyl-CoA + H+ + NADH <=> (S)-3-Hydroxybutanoyl-CoA + NAD+ | cytosol | 1.1.1.35 | WP_088150011.1 or WP_088150728.1 or WP_088157313.1 or WP_088157829.1 | -
3-hydroxyacyl-CoA dehydrogenase (acetoacetyl-CoA) | (S)-3-Hydroxybutanoyl-CoA + NAD+ => Acetoacetyl-CoA + H+ + NADH | cytosol | 1.1.1.35 | WP_088152842.1 or WP_088155661.1 or WP_088157313.1 | -
3-ketoacyl-CoA thiolase | Acetoacetyl-CoA + CoA => 2 Acetyl-CoA | cytosol | 2.3.1.9 | WP_088154696.1 or WP_088156264.1 | -
Acetyl-CoA C-acyltransferase (butanoyl-CoA) (r) | Acetyl-CoA + Butanoyl-CoA <=> 3-Oxohexanoyl-CoA + CoA | cytosol | 2.3.1.9 | WP_088154696.1 | -
3-hydroxyacyl-CoA dehydrogenase (3-oxohexanoyl-CoA) | 3-Oxohexanoyl-CoA + H+ + NADH <=> (S)-3-Hydroxyhexanoyl-CoA + NAD+ | cytosol | 1.1.1.35 | WP_088150011.1 or WP_088150728.1 or WP_088154694.1 or WP_088157313.1 or WP_088157829.1 | -
3-hydroxyacyl-CoA dehydrogenase (3-oxohexanoyl-CoA) | (S)-3-Hydroxyhexanoyl-CoA + NAD+ => 3-Oxohexanoyl-CoA + H+ + NADH | cytosol | 1.1.1.35 | WP_088152842.1 or WP_088157313.1 | -
Acetyl-CoA C-acyltransferase (hexanoyl-CoA) (r) | Acetyl-CoA + Hexanoyl-CoA (n-C6:0CoA) <=> 3-Oxooctanoyl-CoA + CoA | cytosol | 2.3.1.9 | WP_088154696.1 | -
3-hydroxyacyl-CoA dehydrogenase (3-oxooctanoyl-CoA) | 3-Oxooctanoyl-CoA + H+ + NADH <=> (S)-3-Hydroxyoctanoyl-CoA + NAD+ | cytosol | 1.1.1.35 | WP_088150011.1 or WP_088150728.1 or WP_088154694.1 or WP_088157313.1 or WP_088157829.1 | -
3-hydroxyacyl-CoA dehydrogenase (3-oxooctanoyl-CoA) | (S)-3-Hydroxyoctanoyl-CoA + NAD+ => 3-Oxooctanoyl-CoA + H+ + NADH | cytosol | 1.1.1.35 | WP_088152842.1 or WP_088157313.1 | -
Acetyl-CoA C-acyltransferase (octanoyl-CoA) (r) | Acetyl-CoA + Octanoyl-CoA (n-C8:0CoA) <=> 3-Oxodecanoyl-CoA + CoA | cytosol | 2.3.1.9 | WP_088154696.1 | -
3-hydroxyacyl-CoA dehydrogenase (3-oxodecanoyl-CoA) | 3-Oxodecanoyl-CoA + H+ + NADH <=> (S)-3-Hydroxydecanoyl-CoA + NAD+ | cytosol | 1.1.1.35 | WP_088150011.1 or WP_088150728.1 or WP_088154694.1 or WP_088157313.1 or WP_088157829.1 | -
3-hydroxyacyl-CoA dehydratase (3-hydroxydecanoyl-CoA) | (S)-3-Hydroxydecanoyl-CoA <=> Trans-Dec-2-enoyl-CoA + H2O | cytosol | 4.2.1.74 | WP_088149820.1 or WP_088151295.1 or WP_088151709.1 or WP_088154413.1 or WP_088155754.1 or WP_088157313.1 | -
Acyl-CoA dehydrogenase (decanoyl-CoA) | Decanoyl-CoA (n-C10:0CoA) + FAD <=> Trans-Dec-2-enoyl-CoA + FADH2 | cytosol | 1.3.99.3 | WP_088150704.1 or WP_088151167.1 or WP_088151710.1 or WP_088154692.1 or WP_088155262.1 | -
3-hydroxyacyl-CoA dehydrogenase (3-oxodecanoyl-CoA) | (S)-3-Hydroxydecanoyl-CoA + NAD+ => 3-Oxodecanoyl-CoA + H+ + NADH | cytosol | 1.1.1.35 | WP_088152842.1 or WP_088157313.1 | -
Acetyl-CoA C-acyltransferase (dodecanoyl-CoA) (r) | Acetyl-CoA + Dodecanoyl-CoA (n-C12:0CoA) <=> 3-Oxotetradecanoyl-CoA + CoA | cytosol | 2.3.1.9 | WP_088154696.1 | -
3-hydroxyacyl-CoA dehydrogenase (3-oxotetradecanoyl-CoA) | 3-Oxotetradecanoyl-CoA + H+ + NADH <=> (S)-3-Hydroxytetradecanoyl-CoA + NAD+ | cytosol | 1.1.1.35 | WP_088150011.1 or WP_088150728.1 or WP_088154694.1 or WP_088157313.1 or WP_088157829.1 | -
3-hydroxyacyl-CoA dehydrogenase (3-oxotetradecanoyl-CoA) | (S)-3-Hydroxytetradecanoyl-CoA + NAD+ => 3-Oxotetradecanoyl-CoA + H+ + NADH | cytosol | 1.1.1.35 | WP_088152842.1 or WP_088157313.1 | -
Acetyl-CoA C-acyltransferase (tetradecanoyl-CoA) (r) | Acetyl-CoA + Tetradecanoyl-CoA (n-C14:0CoA) <=> 3-Oxohexadecanoyl-CoA + CoA | cytosol | 2.3.1.9 | WP_088154696.1 | -
3-hydroxyacyl-CoA dehydrogenase (3-oxohexadecanoyl-CoA) | 3-Oxohexadecanoyl-CoA + H+ + NADH <=> (S)-3-Hydroxyhexadecanoyl-CoA + NAD+ | cytosol | 1.1.1.35 | WP_088150011.1 or WP_088150728.1 or WP_088154694.1 or WP_088157313.1 or WP_088157829.1 | -
3-hydroxyacyl-CoA dehydrogenase (3-oxohexadecanoyl-CoA) | (S)-3-Hydroxyhexadecanoyl-CoA + NAD+ => 3-Oxohexadecanoyl-CoA + H+ + NADH | cytosol | 1.1.1.35 | WP_088152842.1 or WP_088157313.1 | -
Acetyl-CoA acyltransferase (hexadecanoyl-CoA), (r) | 3-Oxooctadecanoyl-CoA + CoA <=> Acetyl-CoA + Palmitoyl-CoA (n-C16:0CoA) | cytosol | - | WP_088154696.1 | -
Acetyl-CoA carboxylase | Acetyl-CoA + ATP + Bicarbonate => ADP + H+ + Malonyl-CoA + Phosphate | cytosol | 6.4.1.2 | (WP_088150432.1 and WP_088150447.1 and WP_088156439.1 and WP_088157327.1) or (WP_088150432.1 and WP_088153346.1 and WP_088156439.1 and WP_088157327.1) | -
Malonyl-CoA-ACP transacylase | Acyl carrier protein + Malonyl-CoA <=> CoA + Malonyl-[acyl-carrier protein] | cytosol | 2.3.1.86 | WP_088151147.1 or (WP_088151145.1 and WP_088151147.1) | -
Beta-ketoacyl-ACP synthase | Acetyl-ACP + H+ + Malonyl-[acyl-carrier protein] => Acyl carrier protein + Acetoacetyl-ACP + CO2 | cytosol | 2.3.1.86 | WP_088150493.1 or WP_088151144.1 or WP_088152331.1 or WP_088157147.1 | -
Acetyl-CoA ACP transacylase | Acyl carrier protein + Acetyl-CoA <=> Acetyl-ACP + CoA | cytosol | 2.3.1.86 | WP_088150493.1 or WP_088151144.1 or WP_088152331.1 or (WP_088150493.1 and WP_088151145.1) | -
Beta-ketoacyl-ACP synthase (2) | Acetyl-CoA + H+ + Malonyl-[acyl-carrier protein] => Acetoacetyl-ACP + CO2 + CoA | cytosol | 2.3.1.180 | WP_088150493.1 or WP_088151144.1 | -
3-hydroxy-myristoyl-ACP synthesis | Dodecanoyl-ACP (n-C12:0ACP) + 2 H+ + Malonyl-[acyl-carrier protein] + NADPH => (R)-3-Hydroxytetradecanoyl-[acyl-carrier protein] + Acyl carrier protein + CO2 + NADP+ | cytosol | - | (WP_088151144.1 and WP_088151146.1) or (WP_088151146.1 and WP_088152331.1) | -
Malonyl-ACP decarboxylase | H+ + Malonyl-[acyl-carrier protein] => Acetyl-ACP + CO2 | cytosol | 4.1.1.87 | WP_088150493.1 or WP_088151144.1 or WP_088152331.1 or WP_088157147.1 or (WP_088155698.1 and WP_088155700.1) | -
Acetyl-CoA C-acyltransferase (decanoyl-CoA) (r) | 3-Oxododecanoyl-CoA + CoA => Acetyl-CoA + Decanoyl-CoA (n-C10:0CoA) | cytosol | 2.3.1.9 | WP_088154696.1 | -
3-hydroxyacyl-CoA dehydrogenase (3-oxododecanoyl-CoA) | 3-Oxododecanoyl-CoA + H+ + NADH <=> (S)-3-Hydroxydodecanoyl-CoA + NAD+ | cytosol | 1.1.1.35 | WP_088150011.1 or WP_088150728.1 or WP_088154694.1 or WP_088157313.1 or WP_088157829.1 | -
3-hydroxyacyl-CoA dehydrogenase (3-oxododecanoyl-CoA) | (S)-3-Hydroxydodecanoyl-CoA + NAD+ => 3-Oxododecanoyl-CoA + H+ + NADH | cytosol | 1.1.1.35 | WP_088152842.1 or WP_088157313.1 | -
3-hydroxyacyl-CoA dehydrogenase (3-oxooctadecanoyl-CoA), peroxisomal | 3-Oxooctadecanoyl-CoA + H+ + NADH <=> (S)-3-Hydroxyoctadecanoyl-CoA + NAD+ | cytosol | 1.1.1.35 | WP_088150011.1 or WP_088150728.1 or WP_088157313.1 or WP_088157829.1 | -
3-hydroxyacyl-CoA dehydrogenase (3-oxooctadecanoyl-CoA) | (S)-3-Hydroxyoctadecanoyl-CoA + NAD+ => 3-Oxooctadecanoyl-CoA + H+ + NADH | cytosol | 1.1.1.35 | WP_088157313.1 | -

Genes: WP_088152675.1, WP_088153000.1, WP_088154696.1, WP_088150432.1, WP_088150447.1, WP_088156439.1, WP_088157327.1, WP_088153346.1, WP_088150704.1, WP_088151167.1, WP_088151710.1, WP_088154692.1, WP_088155262.1, WP_088150493.1, WP_088151144.1, WP_088152331.1, WP_088151145.1, WP_088151295.1, WP_088151709.1, WP_088154413.1, WP_088155754.1, WP_088157313.1, WP_088149820.1, WP_088155661.1, WP_088150011.1, WP_088150728.1, WP_088157829.1, WP_088152842.1, WP_088154694.1, WP_088157147.1, WP_088151146.1, WP_088156264.1, WP_088155698.1, WP_088155700.1, WP_088151147.1

Subsystem: Membrane Lipid Metabolism